Hmgb1-ps34
Organism: Rattus norvegicus (translated from human by orthology)
Evidence: text mining, prediction, high-throughput screens or automatic expansion of pathway diagrams; not curated as such by hand
Identifier: A0A8I6GKR4

Text-mined or predicted regulation:
- Cdk5r1 (Cyclin-dependent kinase 5 activator 1) acts on Hmgb1-ps34 [Sparser; PMID 23153957]
- Esr1 induces transcription of Hmgb1-ps34 [ExTRI, HTRIdb, PAZAR, DoRothEA confidence D; PMID 17922863, 18414489]
- A6JQK7 induces transcription of Hmgb1-ps34 [ExTRI; PMID 10942599]
- Evx2 induces transcription of Hmgb1-ps34 [ExTRI; PMID 10942599]
- Hbp1 induces transcription of Hmgb1-ps34 [ExTRI, ReMap, DoRothEA confidence D; PMID 22108005]
- Kdm5a induces transcription of Hmgb1-ps34 [ExTRI; PMID 10942599]
- Tp53 (Cellular tumor antigen p53) induces transcription of Hmgb1-ps34 [ExTRI; PMID 12799451]
- Transcription factors without a cited paper, each regulates transcription of Hmgb1-ps34: A0A8I5ZMQ8, Fos, Foxa1, Runx1, Spi1, Tal1, Tfap2c [PAZAR, DoRothEA confidence D]; A0A8I5ZY95, Pou3f1 [RegNetwork, TRED, DoRothEA confidence D]; A0A8I6AE94, Atf2, Mef2a, Smad5 [ARACNe-GTEx, ReMap, DoRothEA confidence C]; A6KIC0, Arid3a, Bcl11a, Bhlhe40, Cebpd, Creb1, Crem, Foxk2, Gtf2b, Klf1, Klf5, Kmt2a, Nfe2, Nfyb, Nrf1, Sox9, Sp4, Tbp, Terf1, Tgif2, Yy1, Zhx2 [ReMap, DoRothEA confidence D]; Creb3l1 [JASPAR, ReMap, DoRothEA confidence C]; Egr1, Ets1, Gata3 [JASPAR, PAZAR, DoRothEA confidence C]; Hsf1 [HOCOMOCO, ReMap, DoRothEA confidence C]; Mxi1, Myc [HOCOMOCO, JASPAR, ReMap, DoRothEA confidence C]; Taf1 [ENCODE-proximal]